EMBL GEMs Actinoplanes friuliensis DSM 7358: Threonine and Lysine Metabolism
Organism: Actinoplanes friuliensis DSM 7358
13 reactions and 21 genes.
The model file names no subsystems; reactions are grouped by the subsystem or pathway that their identifiers have in BiGG, VMH, KEGG or MetaCyc, so a group may be only a fragment of its pathway.

1. Aspartate kinase, EC 2.7.2.4
   L-Aspartate + ATP ⇌ 4-Phospho-L-aspartate + ADP  (cytosol)
   Genes: WP_023562934.1

2. Aspartate-semialdehyde dehydrogenase, EC 1.2.1.11
   L-Aspartate 4-semialdehyde + NADP+ + Phosphate ⇌ 4-Phospho-L-aspartate + H+ + NADPH  (cytosol)
   Genes: WP_023359630.1 or WP_023562933.1

3. L-allo-threonine dehydrogenase, EC 1.1.1.381
   L-Allo-threonine + NADP+ ⇌ L-2-Amino-3-oxobutanoate + H+ + NADPH  (cytosol)
   Genes: WP_023361053.1 or WP_023562650.1

4. Homoserine dehydrogenase (NADPH), EC 1.1.1.3
   L-Homoserine + NADP+ ⇌ L-Aspartate 4-semialdehyde + H+ + NADPH  (cytosol)
   Genes: WP_023562086.1

5. Dihydrodipicolinate synthase
   L-Aspartate 4-semialdehyde + Pyruvate → 2,3-Dihydrodipicolinate + H+ + 2 H2O  (cytosol)
   Genes: WP_023561761.1

6. Dihydrodipicolinate reductase (NADPH), EC 1.3.1.26
   2,3-Dihydrodipicolinate + H+ + NADPH → NADP+ + 2,3,4,5-Tetrahydrodipicolinate  (cytosol)
   Genes: WP_084298494.1

7. Tetrahydrodipicolinate succinylase, EC 2.3.1.117
   H2O + Succinyl-CoA + 2,3,4,5-Tetrahydrodipicolinate → CoA + N-Succinyl-2-L-amino-6-oxoheptanedioate  (cytosol)
   Genes: WP_023361519.1 or WP_023562294.1

8. Succinyldiaminopimelate transaminase, EC 2.6.1.17
   2-Oxoglutarate + N-Succinyl-LL-2,6-diaminoheptanedioate ⇌ L-Glutamate + N-Succinyl-2-L-amino-6-oxoheptanedioate  (cytosol)
   Genes: WP_052359649.1

9. Homoserine kinase, EC 2.7.1.39
   ATP + L-Homoserine → ADP + H+ + O-Phospho-L-homoserine  (cytosol)
   Genes: WP_023562080.1

10. Threonine synthase, EC 4.2.3.1
   H2O + O-Phospho-L-homoserine → Phosphate + L-Threonine  (cytosol)
   Genes: WP_023562085.1 or WP_052359587.1

11. Succinyl-diaminopimelate desuccinylase, EC 3.5.1.18
   H2O + N-Succinyl-LL-2,6-diaminoheptanedioate → LL-2,6-Diaminoheptanedioate + Succinate  (cytosol)
   Genes: WP_023359281.1 or WP_023364455.1 or WP_023562289.1

12. Diaminopimelate epimerase, EC 5.1.1.7
   LL-2,6-Diaminoheptanedioate ⇌ Meso-2,6-Diaminoheptanedioate  (cytosol)
   Genes: WP_041843177.1

13. Diaminopimelate decarboxylase, EC 4.1.1.20
   Meso-2,6-Diaminoheptanedioate + H+ → CO2 + L-Lysine  (cytosol)
   Genes: WP_023362324.1 or WP_023362892.1 or WP_023562087.1

Genes: WP_023359630.1, WP_023562933.1, WP_023562934.1, WP_023361053.1, WP_023562650.1, WP_023362324.1, WP_023362892.1, WP_023562087.1, WP_041843177.1, WP_084298494.1, WP_023561761.1, WP_023562086.1, WP_023562080.1, WP_023359281.1, WP_023364455.1, WP_023562289.1, WP_052359649.1, WP_023361519.1, WP_023562294.1, WP_023562085.1, WP_052359587.1